Photosynthesis > photophosphorylation > photosystem II > assembly > assembly factor (LPA3)
Spirodela polyrhiza, MapMan bin assignment (MapMan store resource 545)

Identifier: 1.1.1.3.3
Parent bin: Photosynthesis > photophosphorylation > photosystem II > assembly

Genes assigned to this bin (1):
- spipo11g0046700
